Cell Envelope Biosynthesis in Sulfurovum riftiae 1812E
Subsystem of EMBL GEMs Sulfurovum riftiae 1812E, a genome-scale metabolic model of Sulfurovum riftiae 1812E. It holds 88 reactions and 33 genes.
The model file names no subsystems; reactions are grouped by the subsystem or pathway that their identifiers have in BiGG, VMH, KEGG or MetaCyc, so a group may be only a fragment of its pathway.

- (R)-3-Hydroxyoctadecanoyl-[acyl-carrier protein] → H2O + Trans-octadec-2-enoyl-[acyl-carrier protein] in the cytosol. 3-hydroxyacyl-[acyl-carrier-protein] dehydratase (n-C18:0) (EC 4.2.1.61), encoded by WP_067331816.1.
- H+ + NADH + Trans-octadec-2-enoyl-[acyl-carrier protein] → NAD+ + Octadecanoyl-ACP (n-C18:0ACP) in the cytosol. Enoyl-[acyl-carrier-protein] reductase (NADH) (n-C18:0) (EC 1.3.1.9), no gene assigned.
- Acetoacetyl-ACP + H+ + NADPH ⇌ (3R)-3-Hydroxyacyl-[acyl-carrier protein] + NADP+ in the cytosol. 3-oxoacyl-[acyl-carrier-protein] reductase (n-C4:0) (EC 1.1.1.100), encoded by WP_067332147.1.
- (3R)-3-Hydroxyacyl-[acyl-carrier protein] → But-2-enoyl-[acyl-carrier protein] + H2O in the cytosol. 3-hydroxyacyl-[acyl-carrier-protein] dehydratase (n-C4:0) (EC 4.2.1.58), encoded by WP_067331816.1.
- But-2-enoyl-[acyl-carrier protein] + H+ + NADH → Butyryl-ACP (n-C4:0ACP) + NAD+ in the cytosol. Enoyl-[acyl-carrier-protein] reductase (NADH) (n-C4:0) (EC 2.3.1.-), no gene assigned.
- Butyryl-ACP (n-C4:0ACP) + H+ + Malonyl-[acyl-carrier protein] → 3-Oxohexanoyl-[acyl-carrier protein] + Acyl carrier protein + CO2 in the cytosol. 3-oxoacyl-[acyl-carrier-protein] synthase (n-C6:0) (EC 2.3.1.86), no gene assigned.
- 3-Oxohexanoyl-[acyl-carrier protein] + H+ + NADPH ⇌ (R)-3-Hydroxyhexanoyl-[acyl-carrier protein] + NADP+ in the cytosol. 3-oxoacyl-[acyl-carrier-protein] reductase (n-C6:0) (EC 2.3.1.86), encoded by WP_067332147.1.
- (R)-3-Hydroxyhexanoyl-[acyl-carrier protein] → H2O + Trans-Hex-2-enoyl-[acyl-carrier protein] in the cytosol. 3-hydroxyacyl-[acyl-carrier-protein] dehydratase (n-C6:0) (EC 4.2.1.59), encoded by WP_067331816.1.
- H+ + NADH + Trans-Hex-2-enoyl-[acyl-carrier protein] → Hexanoyl-ACP (n-C6:0ACP) + NAD+ in the cytosol. Enoyl-[acyl-carrier-protein] reductase (NADH) (n-C6:0) (EC 2.3.1.-), no gene assigned.
- H+ + Hexanoyl-ACP (n-C6:0ACP) + Malonyl-[acyl-carrier protein] → 3-Oxooctanoyl-[acyl-carrier protein] + Acyl carrier protein + CO2 in the cytosol. 3-oxoacyl-[acyl-carrier-protein] synthase (n-C8:0) (EC 2.3.1.86), no gene assigned.
- 3-Oxooctanoyl-[acyl-carrier protein] + H+ + NADPH ⇌ (R)-3-Hydroxyoctanoyl-[acyl-carrier protein] + NADP+ in the cytosol. 3-oxoacyl-[acyl-carrier-protein] reductase (n-C8:0) (EC 2.3.1.86), encoded by WP_067332147.1.
- (R)-3-Hydroxyoctanoyl-[acyl-carrier protein] → H2O + Trans-Oct-2-enoyl-[acyl-carrier protein] in the cytosol. 3-hydroxyacyl-[acyl-carrier-protein] dehydratase (n-C8:0) (EC 4.2.1.59), encoded by WP_067331816.1.
- H+ + NADH + Trans-Oct-2-enoyl-[acyl-carrier protein] → NAD+ + Octanoyl-ACP (n-C8:0ACP) in the cytosol. Enoyl-[acyl-carrier-protein] reductase (NADH) (n-C8:0) (EC 2.3.1.-), no gene assigned.
- H+ + Malonyl-[acyl-carrier protein] + Octanoyl-ACP (n-C8:0ACP) → 3-Oxodecanoyl-[acyl-carrier protein] + Acyl carrier protein + CO2 in the cytosol. 3-oxoacyl-[acyl-carrier-protein] synthase (n-C10:0) (EC 2.3.1.86), no gene assigned.
- 3-Oxodecanoyl-[acyl-carrier protein] + H+ + NADPH ⇌ (R)-3-Hydroxydecanoyl-[acyl-carrier protein] + NADP+ in the cytosol. 3-oxoacyl-[acyl-carrier-protein] reductase (n-C10:0) (EC 2.3.1.86), encoded by WP_067332147.1.
- (R)-3-Hydroxydecanoyl-[acyl-carrier protein] → H2O + Trans-Dec-2-enoyl-[acyl-carrier protein] in the cytosol. 3-hydroxyacyl-[acyl-carrier-protein] dehydratase (n-C10:0) (EC 4.2.1.59), encoded by WP_067331816.1.
- Trans-Dec-2-enoyl-[acyl-carrier protein] ⇌ Cis-dec-3-enoyl-[acyl-carrier protein] (n-C10:1) in the cytosol. Trans-2-decenoyl-ACP isomerase, encoded by WP_067331816.1.
- Cis-dec-3-enoyl-[acyl-carrier protein] (n-C10:1) + H+ + Malonyl-[acyl-carrier protein] → 3-oxo-cis-dodec-5-enoyl-[acyl-carrier protein] + Acyl carrier protein + CO2 in the cytosol. 3-oxoacyl-[acyl-carrier-protein] synthase (n-C12:1) (EC 2.3.1.41), no gene assigned.
- 3-oxo-cis-dodec-5-enoyl-[acyl-carrier protein] + H+ + NADPH → (R)-3-hydroxy-cis-dodec-5-enoyl-[acyl-carrier protein] + NADP+ in the cytosol. 3-oxoacyl-[acyl-carrier-protein] reductase (n-C12:1) (EC 1.1.1.100), encoded by WP_067332147.1.
- (R)-3-hydroxy-cis-dodec-5-enoyl-[acyl-carrier protein] → H2O + Trans-3-cis-5-dodecenoyl-[acyl-carrier protein] in the cytosol. 3-hydroxyacyl-[acyl-carrier-protein] dehydratase (n-C12:1) (EC 4.2.1.61), encoded by WP_067331816.1.
- H+ + NADH + Trans-3-cis-5-dodecenoyl-[acyl-carrier protein] → Cis-dodec-5-enoyl-[acyl-carrier protein] (n-C12:1) + NAD+ in the cytosol. Enoyl-[acyl-carrier-protein] reductase (NADH) (n-C12:1) (EC 1.3.1.9), no gene assigned.
- Cis-dodec-5-enoyl-[acyl-carrier protein] (n-C12:1) + H+ + Malonyl-[acyl-carrier protein] → 3-oxo-cis-myristol-7-eoyl-[acyl-carrier protein] + Acyl carrier protein + CO2 in the cytosol. 3-oxoacyl-[acyl-carrier-protein] synthase (n-C14:1) (EC 2.3.1.41), no gene assigned.
- 3-oxo-cis-myristol-7-eoyl-[acyl-carrier protein] + H+ + NADPH → (R)-3-hydroxy-cis-myristol-7-eoyl-[acyl-carrier protein] + NADP+ in the cytosol. 3-oxoacyl-[acyl-carrier-protein] reductase (n-C14:1) (EC 1.1.1.100), encoded by WP_067332147.1.
- (R)-3-hydroxy-cis-myristol-7-eoyl-[acyl-carrier protein] → H2O + Trans-3-cis-7-myristoleoyl-[acyl-carrier protein] in the cytosol. 3-hydroxyacyl-[acyl-carrier-protein] dehydratase (n-C14:1) (EC 4.2.1.61), encoded by WP_067331816.1.
- H+ + NADH + Trans-3-cis-7-myristoleoyl-[acyl-carrier protein] → NAD+ + Cis-tetradec-7-enoyl-[acyl-carrier protein] (n-C14:1) in the cytosol. Enoyl-[acyl-carrier-protein] reductase (NADH) (n-C14:1) (EC 1.3.1.9), no gene assigned.
- Acyl carrier protein + ATP + Tetradecanoate (n-C14:0) → AMP + Myristoyl-ACP (n-C14:0ACP) + Diphosphate in the cytosol. Acyl-[acyl-carrier-protein] synthetase (n-C14:0) (EC 6.2.1.20), encoded by WP_067329022.1.
- H+ + Malonyl-[acyl-carrier protein] + Myristoyl-ACP (n-C14:0ACP) → 3-Oxohexadecanoyl-[acyl-carrier protein] + Acyl carrier protein + CO2 in the cytosol. 3-oxoacyl-[acyl-carrier-protein] synthase (n-C16:0) (EC 2.3.1.86), no gene assigned.
- 3-Oxohexadecanoyl-[acyl-carrier protein] + H+ + NADPH ⇌ R-3-hydroxypalmitoyl-[acyl-carrier protein] + NADP+ in the cytosol. 3-oxoacyl-[acyl-carrier-protein] reductase (n-C16:0) (EC 2.3.1.86), encoded by WP_067332147.1.
- R-3-hydroxypalmitoyl-[acyl-carrier protein] → H2O + Trans-Hexadec-2-enoyl-[acyl-carrier protein] in the cytosol. 3-hydroxyacyl-[acyl-carrier-protein] dehydratase (n-C16:0) (EC 4.2.1.59), encoded by WP_067331816.1.
- H+ + NADH + Trans-Hexadec-2-enoyl-[acyl-carrier protein] → NAD+ + Palmitoyl-ACP (n-C16:0ACP) in the cytosol. Enoyl-[acyl-carrier-protein] reductase (NADH) (n-C16:0) (EC 1.3.1.9), no gene assigned.
- Acyl carrier protein + ATP + Tetradecenoate (n-C14:1) → AMP + Diphosphate + Cis-tetradec-7-enoyl-[acyl-carrier protein] (n-C14:1) in the cytosol. Acyl-[acyl-carrier-protein] synthetase  (n-C14:1) (EC 6.2.1.20), encoded by WP_067329022.1.
- Acyl carrier protein + ATP + Hexadecanoate (n-C16:0) → AMP + Palmitoyl-ACP (n-C16:0ACP) + Diphosphate in the cytosol. Acyl-[acyl-carrier-protein] synthetase  (n-C16:0) (EC 6.2.1.20), encoded by WP_067329022.1.
- Acyl carrier protein + ATP + Hexadecenoate (n-C16:1) → AMP + Cis-hexadec-9-enoyl-[acyl-carrier protein] (n-C16:1) + Diphosphate in the cytosol. Acyl-[acyl-carrier-protein] synthetase  (n-C16:1), encoded by WP_067329022.1.
- H+ + Cis-hexadec-9-enoyl-[acyl-carrier protein] (n-C16:1) + Malonyl-[acyl-carrier protein] → 3-oxo-cis-vacc-11-enoyl-[acyl-carrier protein] + Acyl carrier protein + CO2 in the cytosol. 3-oxoacyl-[acyl-carrier-protein] synthase (n-C18:1) (EC 2.3.1.179), no gene assigned.
- 3-oxo-cis-vacc-11-enoyl-[acyl-carrier protein] + H+ + NADPH → (R)-3-hydroxy-cis-vacc-11-enoyl-[acyl-carrier protein] + NADP+ in the cytosol. 3-oxoacyl-[acyl-carrier-protein] reductase (n-C18:1) (EC 1.1.1.100), encoded by WP_067332147.1.
- (R)-3-hydroxy-cis-vacc-11-enoyl-[acyl-carrier protein] → H2O + Trans-3-cis-11-vacceoyl-[acyl-carrier protein] in the cytosol. 3-hydroxyacyl-[acyl-carrier-protein] dehydratase (n-C18:1) (EC 4.2.1.61), encoded by WP_067331816.1.
- H+ + NADH + Trans-3-cis-11-vacceoyl-[acyl-carrier protein] → NAD+ + Cis-octadec-11-enoyl-[acyl-carrier protein] (n-C18:1) in the cytosol. Enoyl-[acyl-carrier-protein] reductase (NADH) (n-C18:1) (EC 1.3.1.9), no gene assigned.
- Acyl carrier protein + ATP + Octadecenoate (n-C18:1) → AMP + Cis-octadec-11-enoyl-[acyl-carrier protein] (n-C18:1) + Diphosphate in the cytosol. Acyl-[acyl-carrier-protein] synthetase  (n-C18:1), encoded by WP_067329022.1.
- Acyl carrier protein + ATP + Octadecanoate (n-C18:0) → AMP + Octadecanoyl-ACP (n-C18:0ACP) + Diphosphate in the cytosol. Acyl-[acyl-carrier-protein] synthetase  (n-C18:0) (EC 6.2.1.20), encoded by WP_067329022.1.
- Acyl carrier protein + ATP + Dodecanoate (n-C12:0) → AMP + Dodecanoyl-ACP (n-C12:0ACP) + Diphosphate in the cytosol. Acyl-[acyl-carrier-protein] synthetase  (n-C12:0) (EC 6.2.1.), encoded by WP_067329022.1.
- Acyl carrier protein + ATP + Decanoate (n-C10:0) → AMP + Decanoyl-ACP (n-C10:0ACP) + Diphosphate in the cytosol. Acyl-[acyl-carrier-protein] synthetase  (n-C10:0) (EC 6.2.1.20), encoded by WP_067329022.1.
- Decanoyl-ACP (n-C10:0ACP) + H+ + Malonyl-[acyl-carrier protein] → 3-Oxododecanoyl-[acyl-carrier protein] + Acyl carrier protein + CO2 in the cytosol. 3-oxoacyl-[acyl-carrier-protein] synthase (n-C12:0) (EC 2.3.1.86), no gene assigned.
- 3-Oxododecanoyl-[acyl-carrier protein] + H+ + NADPH ⇌ (R)-3-Hydroxydodecanoyl-[acyl-carrier protein] + NADP+ in the cytosol. 3-oxoacyl-[acyl-carrier-protein] reductase (n-C12:0) (EC 2.3.1.86), encoded by WP_067332147.1.
- (R)-3-Hydroxydodecanoyl-[acyl-carrier protein] → H2O + Trans-Dodec-2-enoyl-[acyl-carrier protein] in the cytosol. 3-hydroxyacyl-[acyl-carrier-protein] dehydratase (n-C12:0) (EC 4.2.1.59), encoded by WP_067331816.1.
- H+ + NADH + Trans-Dodec-2-enoyl-[acyl-carrier protein] → Dodecanoyl-ACP (n-C12:0ACP) + NAD+ in the cytosol. Enoyl-[acyl-carrier-protein] reductase (NADH) (n-C12:0) (EC 2.3.1.-), no gene assigned.
- H+ + NADPH + Trans-Dodec-2-enoyl-[acyl-carrier protein] → Dodecanoyl-ACP (n-C12:0ACP) + NADP+ in the cytosol. Enoyl-[acyl-carrier-protein] reductase (NADPH) (n-C12:0) (EC 2.3.1.86), no gene assigned.
- Acyl carrier protein + ATP + Octanoate (n-C8:0) → AMP + Octanoyl-ACP (n-C8:0ACP) + Diphosphate in the cytosol. Acyl-[acyl-carrier-protein] synthetase  (n-C8:0) (EC 6.2.1.), encoded by WP_067329022.1.
- 2 D-Alanine + ATP ⇌ ADP + D-Alanyl-D-alanine + H+ + Phosphate in the cytosol. D-alanine-D-alanine ligase (reversible) (EC 6.3.2.4), encoded by WP_067330298.1.
- D-Alanyl-D-alanine + ATP + UDP-N-acetylmuramoyl-L-alanyl-D-gamma-glutamyl-meso-2,6-diaminopimelate → ADP + H+ + Phosphate + UDP-N-acetylmuramoyl-L-alanyl-D-glutamyl-meso-2,6-diaminopimeloyl-D-alanyl-D-alanine in the cytosol. UDP-N-acetylmuramoyl-L-alanyl-D-glutamyl-meso-2,6-diaminopimeloyl-D-alanyl-D-alanine synthetase (EC 6.3.2.10), encoded by WP_067330876.1.
- Undecaprenyl phosphate + UDP-N-acetylmuramoyl-L-alanyl-D-glutamyl-meso-2,6-diaminopimeloyl-D-alanyl-D-alanine → Undecaprenyl-diphospho-N-acetylmuramoyl-L-alanyl-D-glutamyl-meso-2,6-diaminopimeloyl-D-alanyl-D-alanine + UMP in the cytosol. Phospho-N-acetylmuramoyl-pentapeptide-transferase (meso-2,6-diaminopimelate) (EC 2.7.8.13), encoded by WP_067331521.1.
- UDP-N-acetyl-D-glucosamine + Undecaprenyl-diphospho-N-acetylmuramoyl-L-alanyl-D-glutamyl-meso-2,6-diaminopimeloyl-D-alanyl-D-alanine → H+ + Undecaprenyl-diphospho-N-acetylmuramoyl-(N-acetylglucosamine)-L-ala-D-glu-meso-2,6-diaminopimeloyl-D-ala-D-ala + UDP in the cytosol. UDP-N-acetylglucosamine-N-acetylmuramyl-(pentapeptide)pyrophosphoryl-undecaprenol N-acetylglucosamine transferase (EC 2.4.1.227), encoded by WP_067329918.1.
- ATP [cytosol] + CoA [cytosol] + Decanoate (n-C10:0) [periplasm] + H+ [periplasm] → AMP [cytosol] + Decanoyl-CoA (n-C10:0CoA) [cytosol] + H+ [cytosol] + Diphosphate [cytosol]. Fatty-acid-CoA ligase (decanoate transport via vectoral Co-A coupling), encoded by WP_067329619.1.
- Decanoyl-CoA (n-C10:0CoA) + H2O → CoA + Decanoate (n-C10:0) + H+ in the cytosol. Fatty-acid-CoA thioesterase (decanoate) (EC 3.1.2.2), no gene assigned.
- ATP [cytosol] + CoA [cytosol] + Dodecanoate (n-C12:0) [periplasm] + H+ [periplasm] → AMP [cytosol] + Dodecanoyl-CoA (n-C12:0CoA) [cytosol] + H+ [cytosol] + Diphosphate [cytosol]. Fatty-acid-CoA ligase (dodecanoate transport via vectoral Co-A coupling), encoded by WP_067329619.1.
- ATP [cytosol] + CoA [cytosol] + H+ [periplasm] + Tetradecanoate (n-C14:0) [periplasm] → AMP [cytosol] + H+ [cytosol] + Diphosphate [cytosol] + Tetradecanoyl-CoA (n-C14:0CoA) [cytosol]. Fatty-acid-CoA ligase (tetradecanoate transport via vectoral Co-A coupling), encoded by WP_067329619.1.
- ATP [cytosol] + CoA [cytosol] + H+ [periplasm] + Tetradecenoate (n-C14:1) [periplasm] → AMP [cytosol] + H+ [cytosol] + Diphosphate [cytosol] + Tetradecenoyl-CoA (n-C14:1CoA) [cytosol]. Fatty-acid-CoA ligase (tetradecenoate transport via vectoral Co-A coupling), encoded by WP_067329619.1.
- H2O + Tetradecenoyl-CoA (n-C14:1CoA) → CoA + H+ + Tetradecenoate (n-C14:1) in the cytosol. Fatty-acid-CoA thioesterase (tetradecenoate), no gene assigned.
- ATP [cytosol] + CoA [cytosol] + H+ [periplasm] + Hexadecanoate (n-C16:0) [periplasm] → AMP [cytosol] + H+ [cytosol] + Palmitoyl-CoA (n-C16:0CoA) [cytosol] + Diphosphate [cytosol]. Fatty-acid-CoA ligase (hexadecanoate transport via vectoral Co-A coupling), encoded by WP_067329619.1.
- ATP [cytosol] + CoA [cytosol] + H+ [periplasm] + Hexadecenoate (n-C16:1) [periplasm] → AMP [cytosol] + H+ [cytosol] + Hexadecenoyl-CoA (n-C16:1CoA) [cytosol] + Diphosphate [cytosol]. Fatty-acid-CoA ligase (hexadecenoate transport via vectoral Co-A coupling), encoded by WP_067329619.1.
- H2O + Hexadecenoyl-CoA (n-C16:1CoA) → CoA + H+ + Hexadecenoate (n-C16:1) in the cytosol. Fatty-acid-CoA thioesterase (hexadecenoate), no gene assigned.
- ATP [cytosol] + CoA [cytosol] + H+ [periplasm] + Octadecanoate (n-C18:0) [periplasm] → AMP [cytosol] + H+ [cytosol] + Diphosphate [cytosol] + Stearoyl-CoA (n-C18:0CoA) [cytosol]. Fatty-acid-CoA ligase (octadecanoate transport via vectoral Co-A coupling), encoded by WP_067329619.1.
- ATP [cytosol] + CoA [cytosol] + H+ [periplasm] + Octadecenoate (n-C18:1) [periplasm] → AMP [cytosol] + H+ [cytosol] + Octadecenoyl-CoA (n-C18:1CoA) [cytosol] + Diphosphate [cytosol]. Fatty-acid-CoA ligase (octadecenoate transport via vectoral Co-A coupling), encoded by WP_067329619.1.
- ATP [cytosol] + CoA [cytosol] + H+ [periplasm] + Hexanoate (n-C6:0) [periplasm] → AMP [cytosol] + H+ [cytosol] + Hexanoyl-CoA (n-C6:0CoA) [cytosol] + Diphosphate [cytosol]. Fatty-acid-CoA ligase (hexanoate transport via vectoral Co-A coupling), encoded by WP_067329619.1.
- ATP [cytosol] + CoA [cytosol] + H+ [periplasm] + Octanoate (n-C8:0) [periplasm] → AMP [cytosol] + H+ [cytosol] + Octanoyl-CoA (n-C8:0CoA) [cytosol] + Diphosphate [cytosol]. Fatty-acid-CoA ligase (octanoate transport via vectoral Co-A coupling), encoded by WP_067329619.1.
- H2O + Octanoyl-CoA (n-C8:0CoA) → CoA + H+ + Octanoate (n-C8:0) in the cytosol. Fatty-acid-CoA thioesterase (octanoate), no gene assigned.
- Acetyl-CoA + D-Glucosamine 1-phosphate → N-Acetyl-D-glucosamine 1-phosphate + CoA + H+ in the cytosol. Glucosamine-1-phosphate N-acetyltransferase (EC 2.3.1.157), encoded by WP_067328111.1.
- N-Acetyl-D-glucosamine 1-phosphate + H+ + UTP → Diphosphate + UDP-N-acetyl-D-glucosamine in the cytosol. UDP-N-acetylglucosamine diphosphorylase (EC 2.7.7.23), encoded by WP_067328111.1.
- Phosphoenolpyruvate + UDP-N-acetyl-D-glucosamine → Phosphate + UDP-N-acetyl-3-O-(1-carboxyvinyl)-D-glucosamine in the cytosol. UDP-N-acetylglucosamine 1-carboxyvinyltransferase (EC 2.5.1.7), encoded by WP_067332181.1.
- H+ + NADPH + UDP-N-acetyl-3-O-(1-carboxyvinyl)-D-glucosamine → NADP+ + UDP-N-acetylmuramate in the cytosol. UDP-N-acetylenolpyruvoylglucosamine reductase (EC 1.3.1.98), encoded by WP_067329241.1.
- L-Alanine + ATP + UDP-N-acetylmuramate → ADP + H+ + Phosphate + UDP-N-acetylmuramoyl-L-alanine in the cytosol. UDP-N-acetylmuramoyl-L-alanine synthetase (EC 6.3.2.8), encoded by WP_067329388.1.
- ATP + D-Glutamate + UDP-N-acetylmuramoyl-L-alanine → ADP + H+ + Phosphate + UDP-N-acetylmuramoyl-L-alanyl-D-glutamate in the cytosol. UDP-N-acetylmuramoyl-L-alanyl-D-glutamate synthetase (EC 6.3.2.9), encoded by WP_067331517.1.
- Meso-2,6-Diaminoheptanedioate + ATP + UDP-N-acetylmuramoyl-L-alanyl-D-glutamate → ADP + H+ + Phosphate + UDP-N-acetylmuramoyl-L-alanyl-D-gamma-glutamyl-meso-2,6-diaminopimelate in the cytosol. UDP-N-acetylmuramoyl-L-alanyl-D-glutamyl-meso-2,6-diaminopimelate synthetase (EC 6.3.2.13), encoded by WP_067331388.1.
- DTTP + D-Glucose 1-phosphate + H+ → DTDPglucose + Diphosphate in the cytosol. Glucose-1-phosphate thymidylyltransferase (EC 2.7.7.24), encoded by WP_067329270.1 or WP_067329290.1 or WP_067329702.1.
- DTDPglucose → DTDP-4-dehydro-6-deoxy-D-glucose + H2O in the cytosol. DTDPglucose 4,6-dehydratase (EC 4.2.1.46), encoded by WP_067328765.1 or WP_067329704.1.
- DTDP-4-dehydro-6-deoxy-D-glucose → DTDP-4-dehydro-6-deoxy-L-mannose in the cytosol. DTDP-4-dehydrorhamnose 3,5-epimerase (EC 5.1.3.13), encoded by WP_067329273.1.
- DTDP-4-dehydro-6-deoxy-L-mannose + H+ + NADPH → DTDP-L-rhamnose + NADP+ in the cytosol. DTDP-4-dehydrorhamnose reductase (EC 1.1.1.133), encoded by WP_067329276.1.
- D-Glucose 1-phosphate + H+ + UTP → Diphosphate + UDPglucose in the cytosol. UTP-glucose-1-phosphate uridylyltransferase (irreversible) (EC 2.7.7.9), encoded by WP_067328066.1.
- H2O + 2 NAD+ + UDPglucose → 3 H+ + 2 NADH + UDP-D-glucuronate in the cytosol. UDPglucose 6-dehydrogenase (EC 1.1.1.22), encoded by WP_067329286.1 or WP_067329698.1.
- D-Fructose 6-phosphate + L-Glutamine → D-Glucosamine 6-phosphate + L-Glutamate in the cytosol. Glutamine-fructose-6-phosphate transaminase (EC 2.6.1.16), encoded by WP_067329505.1.
- D-Glucosamine 1-phosphate ⇌ D-Glucosamine 6-phosphate in the cytosol. Phosphoglucosamine mutase (EC 5.4.2.10), encoded by WP_067329212.1.
- D-Glutamate ⇌ L-Glutamate in the cytosol. Glutamate racemase (EC 5.1.1.3), encoded by WP_067331160.1.
- GDP + H+ + D-Mannose 1-phosphate → GDP-D-mannose + Phosphate in the cytosol. Mannose-1-phosphate guanylyltransferase (GDP) (EC 2.7.7.22), encoded by WP_067331034.1 or WP_067331852.1.
- GDP-D-mannose + H2O → GDP + H+ + D-Mannose in the cytosol. GDP-mannose mannosyl hydrolase, encoded by WP_067329690.1.
- H2O + 1D-myo-Inositol 1-phosphate → Myo-Inositol + Phosphate in the cytosol. Myo-inositol 1-phosphatase (EC 3.1.3.25), encoded by WP_067330936.1.
- H2O + Undecaprenyl diphosphate → H+ + Phosphate + Undecaprenyl phosphate in the cytosol. Undecaprenyl-diphosphatase, encoded by WP_067328828.1.
- Undecaprenyl phosphate + Uridine 5''-diphospho-{beta}-4-deoxy-4-amino-L-arabinose → Undecaprenyl phosphate-4-amino-4-deoxy-L-arabinose + UDP in the cytosol. Undecaprenyl phosphate 4-amino-4-deoxy L-arabinose synthase, encoded by WP_067332579.1.
- H2O + Undecaprenyl diphosphate → H+ + Phosphate + Undecaprenyl phosphate in the extracellular space. Undecaprenyl-diphosphatase (periplasm), encoded by WP_067328828.1.
- Undecaprenyl phosphate [extracellular space] → Undecaprenyl phosphate [cytosol]. Undecaprenyl phosphate transport (external to cytoplasm), no gene assigned.

Genes: WP_067331816.1, WP_067332147.1, WP_067329022.1, WP_067330298.1, WP_067329619.1, WP_067328111.1, WP_067329270.1, WP_067329290.1, WP_067329702.1, WP_067328066.1, WP_067329690.1, WP_067329505.1, WP_067331160.1, WP_067331034.1, WP_067331852.1, WP_067330936.1, WP_067331521.1, WP_067329212.1, WP_067329273.1, WP_067329276.1, WP_067328765.1, WP_067329704.1, WP_067331388.1, WP_067332181.1, WP_067329918.1, WP_067331517.1, WP_067329388.1, WP_067329241.1, WP_067328828.1, WP_067329286.1, WP_067329698.1, WP_067330876.1, WP_067332579.1